L-tryptophan biosynthesis in Galerina marginata CBS 339.88

Class: Amino-acid biosynthesis. Proteins placed by automatic annotation (unreviewed entries).

Sub-pathway: L-tryptophan from chorismate
Step 4 of 5: indole-3-glycerol-phosphate synthase (EC 4.1.1.48); phosphoribosylanthranilate isomerase (EC 5.3.1.24); anthranilate synthase (EC 4.1.3.27). Genes: GALMADRAFT_211511 (A0A067SYU8)
  1-(2-carboxyphenylamino)-1-deoxy-D-ribulose 5-phosphate + H(+) = (1S,2R)-1-C-(indol-3-yl)glycerol 3-phosphate + CO2 + H2O [RHEA:23476]
  N-(5-phospho-beta-D-ribosyl)anthranilate = 1-(2-carboxyphenylamino)-1-deoxy-D-ribulose 5-phosphate [RHEA:21540]
  chorismate + L-glutamine = anthranilate + pyruvate + L-glutamate + H(+) [RHEA:21732]
Step 5 of 5: tryptophan synthase (EC 4.2.1.20). Genes: GALMADRAFT_251317 (A0A067SRK9)
  (1S,2R)-1-C-(indol-3-yl)glycerol 3-phosphate + L-serine = D-glyceraldehyde 3-phosphate + L-tryptophan + H2O [RHEA:10532]

Not placed at a step:
Other members. Genes: GALMADRAFT_240040 (A0A067TS63)
